RHOJ GTPase cycle

Organism: Schizosaccharomyces pombe
Source: Reactome R-SPO-9013409

Inferred computationally, by protein orthology, from the curated human pathway; names of forms and residue numbers follow that pathway's proteins.

Evidence (PubMed): 14521508, 10967094, 27556037, 22103495, 14631756, 24397187, 12456725

Part of: RHO GTPase cycle

Steps:

(1) RHOJ GAPs stimulate RHOJ GTPase activity
RHOJ:GTP [plasma membrane] + H2O [cytosol] -> RHOJ:GDP [plasma membrane] + Pi [cytosol]
Enzyme or catalyst: RHOJ GAPs [cytosol], GTPase activator activity
Where:
  RHOJ:GTP = complex of RHOJ (cdc42), GTP
  RHOJ:GDP = complex of RHOJ (cdc42), GDP
  RHOJ GAPs = any of rga6(1-439), OCRL (SPAC9G1.10c)
Evidence (PubMed): 31871319, 27481945

Participating genes (3): SPAC9G1.10c, cdc42, rga6